Pathway: ABC transporters - Streptomyces stoeckheimensis
KEGG pathway ssto02010
Organism: Streptomyces stoeckheimensis (Prokaryotes > Bacteria > Actinomycetota > Streptomyces)
Projected from a reference pathway through KEGG orthologs, so not all of it need apply to this organism.
Only part of this genome's gene assignments is listed here.
Class: Environmental Information Processing > Membrane transport

[Interactions and regulation (reference wiring, genes placed by orthology)]
  Orthophosphate is linked to the complex of pstC/pstA + pstC (relation type not given).
  Oleandomycin is linked to the complex of ACE1OC_28660 [oleC4] + ACE1OC_28655 [oleC5] (relation type not given).
  Molybdate is linked to modA (relation type not given).
  L-Glutamate is linked to ACE1OC_11435 [gluB] (relation type not given).
  2-Aminoethylphosphonate is linked to ACE1OC_25965 [phnS] (relation type not given).
  Betaine/Choline/L-Proline is linked to ACE1OC_25640 [opuBD] (relation type not given).
  Lactose/L-Arabinose is linked to ACE1OC_05935 [lacG] (relation type not given).
  D-Methionine is linked to ACE1OC_03570 [metQ] (relation type not given).
  Oligopeptide is linked to the complex of ACE1OC_14595 [oppF] + ACE1OC_14570 [oppD] (relation type not given).
  N-Acetyl-D-glucosamine is linked to ngcE (relation type not given).
  Cellobiose is linked to ACE1OC_37575 [cebE] (relation type not given).
  Chitobiose is linked to ACE1OC_13930 [dasB] (relation type not given).
  Zinc cation is linked to ACE1OC_27515 [znuB] (relation type not given).
  Cobalt ion is linked to cbiQ (relation type not given).
  Nickel is linked to cbiQ (relation type not given).

[Genes]
  cbiQ (ACE1OC_12875): cobalt/nickel transport system permease protein [K02008]
  cbiQ (ACE1OC_24480): cobalt/nickel transport system permease protein [K02008]
  modA (ACE1OC_35680): molybdate transport system substrate-binding protein [K02020]
  pstC (ACE1OC_03825): phosphate transport system permease protein [K02037, K02038]
  pstC (ACE1OC_21895): phosphate transport system permease protein [K02037]
  pstA (ACE1OC_21890): phosphate transport system permease protein [K02038]
  ACE1OC_03570: MetQ/NlpA family ABC transporter substrate-binding protein [K02073]
  ACE1OC_25640: ABC transporter permease [K05846]
  ftsX (ACE1OC_25430): cell division transport system permease protein [K09811]
  ftsE (ACE1OC_25425): cell division transport system ATP-binding protein [K09812]
  ACE1OC_27515: metal ABC transporter permease [K09816]
  ACE1OC_11435: glutamate ABC transporter substrate-binding protein [K10005]
  ACE1OC_05935: carbohydrate ABC transporter permease [K10190]
  ngcE (ACE1OC_10175): N-acetylglucosamine transport system substrate-binding protein [K10200]
  ACE1OC_37575: ABC transporter substrate-binding protein [K10240]
  chvE (ACE1OC_37610): putative multiple sugar transport system substrate-binding protein [K10546]
  mmsB (ACE1OC_37600): putative multiple sugar transport system permease protein [K10547]
  mmsA (ACE1OC_37605): putative multiple sugar transport system ATP-binding protein [K10548; EC 7.5.2.-]
  ACE1OC_14595: ABC transporter ATP-binding protein [K10823]
  ACE1OC_25965: 2-aminoethylphosphonate ABC transporter substrate-binding protein [K11081]
  ACE1OC_14570: ABC transporter ATP-binding protein [K15583]
  cydD (ACE1OC_20925): ATP-binding cassette, subfamily C, bacterial CydCD [K16014]
  ACE1OC_13930: carbohydrate ABC transporter permease [K17330]
  ACE1OC_28660: ATP-binding cassette domain-containing protein [K18232]
  ACE1OC_28655: ABC transporter permease [K18233]
